Organism: Quercus lobata
Source: MapMan bin assignment (PLAZA 5.0)

Genes assigned to this bin (1):
- LOC115974587 (Pseudouridine synthase family protein)

MapMan bin: RNA processing > RNA modification > pseudouridylation > tRNA pseudouridine synthase (Pus10)
Identifier: 16.5.3.5
Parent bin: RNA processing > RNA modification > pseudouridylation
